Proline biosynthesis in Desulfarculus baarsii DSM 2075

Genome GCF_000143965.1 (Thermodesulfobacteriota); 3 of 4 orthologous groups present.

- ProB, Glutamate 5-kinase (COG0263; EC 2.7.2.11): DEBA_RS12000 (WP_013259203.1, 388 aa)
  L-glutamate + ATP = L-glutamyl 5-phosphate + ADP
- ProA, Gamma-glutamyl phosphate reductase (COG0014; EC 1.2.1.41): DEBA_RS12005 (WP_013259204.1, 418 aa)
  L-glutamate 5-semialdehyde + phosphate + NADP(+) = L-glutamyl 5-phosphate + NADPH + H(+)
- ProC, Pyrroline-5-carboxylate reductase (COG0345; EC 1.5.1.2): DEBA_RS06060 (WP_013258035.1, 270 aa)
  (1) L-proline + NAD(+) = (S)-1-pyrroline-5-carboxylate + NADH + 2 H(+). (2) L-proline + NADP(+) = (S)-1-pyrroline-5-carboxylate + NADPH + 2 H(+)
Not found in this genome: OCDMu (COG2423)
